Organism: Lawsonibacter asaccharolyticus OA10, genome GCF_022453915.1 (Clostridia); 4 of 15 orthologous groups of one pathway present.

- NuoG, NADH dehydrogenase/NADH:ubiquinone oxidoreductase 75 kD subunit (chain G) (COG1034; EC 7.1.1.2): L9O85_RS01990 (WP_050622761.1, 106 aa)
  a ubiquinone + NADH + 5 H(+)(in) = a ubiquinol + NAD(+) + 4 H(+)(out)
- NuoI, Formate hydrogenlyase subunit 6/NADH:ubiquinone oxidoreductase 23 kD subunit (chain I) (COG1143; EC 7.1.1.2): L9O85_RS01995 (WP_301579372.1, 532 aa), L9O85_RS12820 (WP_050625401.1, 56 aa), L9O85_RS13080 (WP_108980435.1, 261 aa)
  a ubiquinone + NADH + 5 H(+)(in) = a ubiquinol + NAD(+) + 4 H(+)(out)
- NuoF, NADH:ubiquinone oxidoreductase, NADH-binding 51 kD subunit (chain F) (COG1894; EC 7.1.1.2): L9O85_RS09735 (WP_108980917.1, 598 aa)
  a ubiquinone + NADH + 5 H(+)(in) = a ubiquinol + NAD(+) + 4 H(+)(out)
- NuoE, NADH:ubiquinone oxidoreductase 24 kD subunit (chain E) (COG1905; EC 7.1.1.2): L9O85_RS09745 (WP_050623957.1, 163 aa)
  a ubiquinone + NADH + 5 H(+)(in) = a ubiquinol + NAD(+) + 4 H(+)(out)
Not found in this genome: NuoB (COG0377), NuoD (COG0649), NuoK (COG0713), NuoA (COG0838), NuoJ (COG0839), NuoC (COG0852), NuoH (COG1005), NuoN (COG1007), NuoM (COG1008), NuoL (COG1009), NDUFA12 (COG3761)

Pathway or system: NADH dehydrogenase.
